# Sesquiterpenoid and triterpenoid biosynthesis - Dyella caseinilytica
KEGG pathway dcs00909
Organism: Dyella caseinilytica (Prokaryotes > Bacteria > other Gammaproteobacteria > Dyella)
The steps and any description are KEGG's general ones. This genome's genes are matched to them by orthology.
Class: Metabolism > Metabolism of terpenoids and polyketides

Sesquiterpenoids (C15 terpenoids) are a group of terpenoids consisting of three isoprene units. They are derive from farnesyl diphosphate (FPP) and can be cyclized to produce various skeletal structures. Sesquiterpenoid biosynthesis begins with the loss of diphosphate from FPP under the action of sesquiterpene synthesis enzymes, generating an allylic cation that is highly susceptible to intramolecular attacks. Cyclization of the farnesyl cation may take place onto either of the remaining double bonds with the result that 6-, 10-, or 11-membered rings may be formed. Many sesquiterpenoids have been isolated from plants, fungi, marine organisms, and Streptomyces species. This map shows a few examples of acyclic and cyclic sesquiterpenoids.

Reactions:
  Squalene <=> Diploptene (R07322, EC 5.4.99.17). Catalysed by squalene-hopene/tetraprenyl-beta-curcumene cyclase: shc (ISN74_17650).
  Squalene => Diplopterol. Squalene + H2O <=> Diplopterol (R07323, EC 4.2.1.129). Catalysed by squalene-hopene/tetraprenyl-beta-curcumene cyclase: shc.
